MapMan bin: Vesicle trafficking > post-Golgi trafficking > vesicle tethering > TRAPP-II complex-specific components > component TRS130/CLUB
Species: Lupinus albus
Database: MapMan bin assignment (PLAZA 5.0)
Identifier: 22.3.4.6.2
Parent bin: Vesicle trafficking > post-Golgi trafficking > vesicle tethering > TRAPP-II complex-specific components

Genes assigned to this bin (2):
- Lalb_Chr25g0286611
- Lalb_Chr01g0016971
